Mismatch repair - Humulus lupulus (common hop)
KEGG pathway hlp03430
Organism: Humulus lupulus (common hop) (Eukaryotes > Plants > Eudicots > Hemp family)
Genes are placed on KEGG's reference pathway by orthology. The organism may not use every step.
Only part of this genome's gene assignments is listed here.
Class: Genetic Information Processing > Replication and repair

DNA mismatch repair (MMR) is a highly conserved biological pathway that plays a key role in maintaining genomic stability. MMR corrects DNA mismatches generated during DNA replication, thereby preventing mutations from becoming permanent in dividing cells. MMR also suppresses homologous recombination and was recently shown to play a role in DNA damage signaling. Defects in MMR are associated with genome-wide instability, predisposition to certain types of cancer including HNPCC, resistance to certain chemotherapeutic agents, and abnormalities in meiosis and sterility in mammalian systems. The Escherichia coli MMR pathway has been extensively studied and is well characterized. In E. coli, the mismatch-activated MutS-MutL-ATP complex licenses MutH to incise the nearest unmethylated GATC sequence. UvrD and an exonuclease generate a gap. This gap is filled by pol III and DNA ligase. The GATC sites are then methylated by Dam. Several human MMR proteins have been identified based on their homology to E. coli MMR proteins. These include human homologs of MutS and MutL. Although E. coli MutS and MutL proteins are homodimers, human MutS and MutL homologs are heterodimers. The role of hemimethylated dGATC sites as a signal for strand discrimination is not conserved from E. coli to human. Human MMR is presumed to be nick-directed in vivo, and is thought to discriminate daughter and template strands using a strand-specific nick.

## Genes
- 133801809: DNA polymerase delta subunit 1 [K02327; EC 2.7.7.7]
- 133823449: DNA polymerase delta subunit 2 [K02328]
- 133830843: single-strand DNA-binding protein [K03111]
- 133802211: DNA polymerase delta subunit 3 [K03504]
- 133818821: DNA polymerase delta subunit 4 [K03505]
- 133802411: DNA mismatch repair protein MutS2 [K07456]
- 133830695: replication protein A 70 kDa DNA-binding subunit B-like [K07466]
- 133805414: DNA mismatch repair protein MLH1 [K08734]
- 133830859: DNA mismatch repair protein MSH2 [K08735]
- 133834745: DNA mismatch repair protein MSH3 [K08736]
- 133812943: DNA mismatch repair protein MLH3 [K08739]
- 133788633: DNA ligase 1 [K10747; EC 6.5.1.1, 6.5.1.6, 6.5.1.7]
- 133795497: replication factor C subunit 1 [K10754]
- 133778348: replication factor C subunit 2 [K10755]
- 133803861: replication factor C subunit 4-like [K10755]
- 133795004: DNA mismatch repair protein PMS2 [K10858]
